# Phytohormone action > brassinosteroid > conjugation and degradation

Organism: Oryza sativa Kitaake
Source: MapMan bin assignment (PLAZA 5.0)

Phytohormone action > brassinosteroid > conjugation and degradation > brassinosteroid hydroxylase (CYP72B) (3):
OsKitaake07g251700, OsKitaake01g177100, OsKitaake06g205100

Identifier: 11.3.3
Parent bin: Phytohormone action > brassinosteroid
Child terms with annotated genes: Phytohormone action > brassinosteroid > conjugation and degradation > brassinosteroid hydroxylase (CYP72B) (3)
